MapMan bin: RNA processing > pre-mRNA splicing > U1/U2/U4/U5-associated Sm accessory ribonucleoprotein complex > component Sm-F
Species: Fragaria vesca
Database: MapMan bin assignment (PLAZA 5.0)
Identifier: 16.2.2.6
Parent bin: RNA processing > pre-mRNA splicing > U1/U2/U4/U5-associated Sm accessory ribonucleoprotein complex

Genes assigned to this bin (2):
- FvH4_7g09330
- FvH4_5g33040
